Regulon: Medtr7g010950 targets
Species: Medicago truncatula
Database: PlantRegMap
Method: promoter motif matches that lie in conserved elements or pass the FunTFBS conservation filter

Targets with a functional binding site (FunTFBS) (22):
Medtr0187s0070, Medtr8g007275, Medtr7g445530, Medtr5g060530, Medtr8g102380, Medtr4g057263, Medtr8g027985, Medtr4g005440, Medtr7g096780, Medtr1g106775, Medtr2g101190, Medtr7g445600, Medtr8g010170, Medtr2g077055, Medtr5g020200, Medtr2g077035, Medtr4g006840, Medtr4g019910, Medtr7g445710, Medtr7g057100, Medtr2g042430, Medtr3g068000

Targets with a motif in a conserved element (68):
Medtr0072s0020, Medtr0212s0010, Medtr1g021990, Medtr1g060990, Medtr1g061600, Medtr1g067040, Medtr1g081450, Medtr1g083050, Medtr1g084840, Medtr1g090170, Medtr1g492660, Medtr2g019230, Medtr2g020240, Medtr2g022560, Medtr2g031820, Medtr2g067860, Medtr2g089600, Medtr2g461560, Medtr3g005900, Medtr3g070300, Medtr3g085940, Medtr3g104460, Medtr3g109760, Medtr3g114200, Medtr4g037560,
Medtr4g072620, Medtr4g076030, Medtr4g090970, Medtr4g099110, Medtr4g107090, Medtr4g114340, Medtr4g122000, Medtr4g128660, Medtr4g133610, Medtr4g134460, Medtr4g451295, Medtr5g013730, Medtr5g014900, Medtr5g041420, Medtr5g048020, Medtr5g072490, Medtr5g075800, Medtr5g094290, Medtr6g004240, Medtr6g022230, Medtr6g027450, Medtr6g037310, Medtr6g052140, Medtr6g052220, Medtr7g006590,
Medtr7g029065, Medtr7g077120, Medtr7g088520, Medtr7g089400, Medtr7g098180, Medtr7g098190, Medtr7g101150, Medtr7g102960, Medtr7g112390, Medtr8g033130, Medtr8g077360, Medtr8g077390, Medtr8g079495, Medtr8g083220, Medtr8g091840, Medtr8g097370, Medtr8g097410, Medtr8g446430
